Carbohydrate-active enzymes of one genome, by CAZy family (locus or protein name [GenBank protein]).
Glycoside Hydrolases (GH) in 40 proteins; GlycosylTransferases (GT) in 34 proteins; Polysaccharide Lyases (PL) in 1 proteins; Carbohydrate Esterases (CE) in 3 proteins; Carbohydrate-Binding Modules (CBM) in 7 proteins

GH1
  ABR328_00825 [XBX91092.1]
  ABR328_03820 [XBX91617.1]
  ABR328_00275 (LacG) [XBX89646.1]
  ABR328_09910 [XBX89985.1]
  ABR328_12265 [XBX90411.1]
  ABR328_07630 [XBX92290.1]
  ABR328_03815 (fragment) [XBX91616.1]
  ABR328_04425 [XBX91713.1]
GH3
  ABR328_03080 [XBX91487.1]
GH4
  ABR328_07500 [XBX92270.1]
GH13
  ABR328_10750 [XBX90131.1]
  ABR328_07550 [XBX92279.1]
  ABR328_10325 [XBX90057.1]
  ABR328_01445 [XBX91207.1]
  ABR328_04635 [XBX92394.1]
GH20
  ABR328_05150 [XBX91845.1]
GH25
  ABR328_05420 [XBX91894.1]
  ABR328_00985 [XBX91122.1]
  ABR328_04700 [XBX91763.1]
GH25+CBM50
  ABR328_13650 [XBX90669.1]
  ABR328_01900 [XBX91294.1]
GH25+CBM50+CBM50
  ABR328_12025 [XBX90367.1]
GH29
  ABR328_07660 [XBX92295.1]
  ABR328_12075 [XBX90377.1]
GH31
  ABR328_04645 [XBX91753.1]
GH32
  ABR328_04775 [XBX91778.1]
  ABR328_10315 [XBX90055.1]
GH35
  ABR328_05125 [XBX91840.1]
GH36
  ABR328_01155 [XBX91153.1]
  ABR328_10430 [XBX90077.1]
GH65
  ABR328_01435 [XBX91205.1]
GH73
  ABR328_00775 [XBX91082.1]
GH105
  ABR328_03705 (fragment) [XBX91597.1]
GH125
  ABR328_07620 [XBX92288.1]
GH170
  ABR328_06940 [XBX92172.1]
  ABR328_10450 [XBX90081.1]
GHnc
  ABR328_04015 [XBX91643.1]
  ABR328_00120 [XBX89624.1]
GT1
  ABR328_10600 (fragment) [XBX90105.1]
  ABR328_10595 (fragment) [XBX90104.1]
GT2
  ABR328_05440 [XBX91898.1]
  ABR328_05435 [XBX91897.1]
  ABR328_05430 [XBX91896.1]
  ABR328_00800 [XBX91087.1]
  ABR328_03045 [XBX91480.1]
  ABR328_00905 [XBX91107.1]
  ABR328_03250 [XBX91520.1]
  ABR328_10605 [XBX90106.1]
  ABR328_07525 [XBX92275.1]
  ABR328_10610 [XBX90107.1]
  ABR328_05410 [XBX91892.1]
  ABR328_05350 [XBX91881.1]
GT4
  ABR328_10615 [XBX90108.1]
  ABR328_02275 [XBX91361.1]
  ABR328_00855 (fragment) [XBX91098.1]
  ABR328_01885 [XBX91291.1]
  ABR328_06735 [XBX92135.1]
  ABR328_15405 [XBX91010.1]
  ABR328_02280 [XBX91362.1]
  ABR328_01880 [XBX91290.1]
GT5
  ABR328_10740 (GlgA) [XBX90129.1]
GT8
  ABR328_01165 [XBX91155.1]
  ABR328_01170 [XBX91156.1]
GT28
  ABR328_14765 (MurG) [XBX90887.1]
GT32
  ABR328_05425 [XBX91895.1]
GT35
  ABR328_10745 [XBX90130.1]
GT51
  ABR328_12520 [XBX90461.1]
  ABR328_13800 [XBX90699.1]
  ABR328_02520 [XBX91382.1]
GT113
  ABR328_00860 (fragment) [XBX91099.1]
GT119
  ABR328_14565 [XBX92451.1]
  ABR328_15210 [XBX90973.1]
PL8
  ABR328_07490 [XBX92268.1]
CE4
  ABR328_10880 [XBX90157.1]
CE9
  ABR328_12125 (NagA) [XBX90386.1]
  ABR328_05130 (NagA) [XBX91841.1]
CBM34+GH13
  ABR328_01440 [XBX91206.1]
CBM48+GH13
  ABR328_10725 (GlgB) [XBX90126.1]
CBM50
  ABR328_11365 [XBX90251.1]
  ABR328_14300 [XBX90796.1]

Name of this entry: Lacticaseibacillus paracasei TCI727.